MapMan bin: RNA processing > pre-mRNA splicing > U1/U2/U4/U5-associated Sm accessory ribonucleoprotein complex > component Sm-E
Species: Lolium perenne
Database: MapMan bin assignment (PLAZA 5.0)
Identifier: 16.2.2.5
Parent bin: RNA processing > pre-mRNA splicing > U1/U2/U4/U5-associated Sm accessory ribonucleoprotein complex

Genes assigned to this bin (2):
- V3.Lp_chr7_0.1G6602
- V3.Lp_chr6_0G9496
